# Solute transport > carrier-mediated transport > APC superfamily > APC family > cationic amino acid transporter (CAT)

Organism: Spirodela polyrhiza
Source: MapMan bin assignment (PLAZA 5.0)

Genes assigned to this bin (7):
- Spipo25G0004700
- Spipo13G0004600
- Spipo0G0001400
- Spipo2G0009900
- Spipo19G0012500
- Spipo32G0010500
- Spipo1G0114700

Identifier: 24.2.3.5.2
Parent bin: Solute transport > carrier-mediated transport > APC superfamily > APC family
